One subsystem of 2211183.3 (emmamglass/ProbioticsAndWomensHealth), a genome-scale metabolic model of Evtepia gabavorous: 6 reactions and 10 genes.
The model file names no subsystems; reactions are grouped by the subsystem or pathway that their identifiers have in BiGG, VMH, KEGG or MetaCyc, so a group may be only a fragment of its pathway.
The model names genes by KEGG entries, such as meg:DKB62_07650. These are probably homologs, not this organism's own genes.

1. Vinylacetyl-CoA delta3-delta2-isomerase, EC 5.3.3.3
   3-Butenoyl-CoA ⇌ Crotonyl-CoA  (cytosol)
   Genes: meg:DKB62_07650

2. Butanoyl-Coa:Phosphate Butanoyltransferase, EC 2.3.1.19
   Phosphate + Butyryl-CoA ⇌ Butanoylphosphate + CoA  (cytosol)
   Genes: gem:GM21_1110

3. 4-Hydroxybutanoate:NAD+ oxidoreductase, EC 1.1.1.61, 1.2.1.16
   NADH + H+ + 4-Oxobutanoate ⇌ NAD + 4-Hydroxybutanoate  (cytosol)
   Genes: med:MELS_0336

4. RXN-8889, EC 2.8.3.-
   4-Hydroxybutanoate + Acetyl-CoA ⇌ 4-Hydroxybutyryl-CoA + Acetate  (cytosol)
   Genes: crs:FQB35_09325 or ova:OBV_01030 or med:MELS_0437 or rho:RHOM_13820 or capr:EQM14_06640 or tfr:BR63_00965

5. rxn02527, EC 1.1.1.-
   Butanal + NADH + H+ ⇌ n-Butanol + NAD  (cytosol)
   Genes: byl:A4V09_10740

6. ENZRXN-201-RXN, EC 1.1.1.-
   NADPH + H+ + Butanal ⇌ NADP + n-Butanol  (cytosol)
   Genes: byl:A4V09_10740

Subsystem: Butanoate metabolism